O-Antigen nucleotide sugar biosynthesis - Caballeronia sp. SBC2
KEGG pathway caba00541
Organism: Caballeronia sp. SBC2 (Prokaryotes > Bacteria > Betaproteobacteria > Caballeronia)
Projected from a reference pathway through KEGG orthologs, so not all of it need apply to this organism.
Class: Metabolism > Glycan biosynthesis and metabolism

[ADP-LDmanHep biosynthesis, sedoheptulose-7P => ADP-LDmanHep (module M00064, complete in this genome)]
1. Sedoheptulose 7-phosphate <=> D-glycero-beta-D-manno-Heptose 7-phosphate (R05645, EC 5.3.1.28). Catalysed by D-sedoheptulose 7-phosphate isomerase: gmhA_1 (SBC2_01320), gmhA_2 (SBC2_18120).
2. D-glycero-beta-D-manno-Heptose 7-phosphate => D-glycero-beta-D-manno-Heptose 1,7-bisphosphate. ATP + D-glycero-beta-D-manno-Heptose 7-phosphate <=> ADP + D-glycero-beta-D-manno-Heptose 1,7-bisphosphate (R05646, EC 2.7.1.167). Catalysed by D-glycero-beta-D-manno-heptose-7-phosphate kinase: rfaE (SBC2_26780).
3. D-glycero-beta-D-manno-Heptose 1,7-bisphosphate => D-glycero-beta-D-manno-Heptose 1-phosphate. D-glycero-beta-D-manno-Heptose 1,7-bisphosphate + H2O <=> D-glycero-beta-D-manno-Heptose 1-phosphate + Orthophosphate (R05647, EC 3.1.3.82). Catalysed by D-glycero-D-manno-heptose 1,7-bisphosphate phosphatase: SBC2_05550.
4. D-glycero-beta-D-manno-Heptose 1-phosphate => ADP-D-glycero-beta-D-manno-heptose. ATP + D-glycero-beta-D-manno-Heptose 1-phosphate <=> Diphosphate + ADP-D-glycero-beta-D-manno-heptose (R05644, EC 2.7.7.70). Catalysed by D-glycero-beta-D-manno-heptose 1-phosphate adenylyltransferase: SBC2_02410.
5. ADP-D-glycero-beta-D-manno-heptose <=> ADP-L-glycero-beta-D-manno-heptose (R05176, EC 5.1.3.20). Catalysed by ADP-L-glycero-D-manno-heptose 6-epimerase: hldD (SBC2_26770).

[CMP-KDO biosynthesis, ribulose-5P => CMP-KDO (module M00063, complete in this genome)]
1. D-Ribulose 5-phosphate <=> D-Arabinose 5-phosphate. D-Arabinose 5-phosphate <=> D-Ribulose 5-phosphate (R01530, EC 5.3.1.13). Catalysed by arabinose-5-phosphate isomerase: kdsD (SBC2_03410).
2. D-Arabinose 5-phosphate => 3-Deoxy-D-manno-octulosonate 8-phosphate. 3-Deoxy-D-manno-octulosonate 8-phosphate + Orthophosphate <=> Phosphoenolpyruvate + D-Arabinose 5-phosphate + H2O (R03254, EC 2.5.1.55). Catalysed by 2-dehydro-3-deoxyphosphooctonate aldolase (KDO 8-P synthase): kdsA (SBC2_13480).
3. 3-Deoxy-D-manno-octulosonate 8-phosphate => 3-Deoxy-D-manno-octulosonate. 3-Deoxy-D-manno-octulosonate 8-phosphate + H2O <=> 3-Deoxy-D-manno-octulosonate + Orthophosphate (R03350, EC 3.1.3.45). Catalysed by 3-deoxy-D-manno-octulosonate 8-phosphate phosphatase (KDO 8-P phosphatase): kdsC (SBC2_03400).
4. 3-Deoxy-D-manno-octulosonate => CMP-3-deoxy-D-manno-octulosonate. CTP + 3-Deoxy-D-manno-octulosonate <=> Diphosphate + CMP-3-deoxy-D-manno-octulosonate (R03351, EC 2.7.7.38). Catalysed by 3-deoxy-manno-octulosonate cytidylyltransferase (CMP-KDO synthetase): kdsB (SBC2_29540).

[dTDP-L-Rha biosynthesis, Glc-1P => dTDP-L-Rha (module M00793, complete in this genome)]
1. D-Glucose 1-phosphate => dTDP-glucose. dTTP + D-Glucose 1-phosphate <=> Diphosphate + dTDP-glucose (R02328, EC 2.7.7.24). Catalysed by glucose-1-phosphate thymidylyltransferase: rfbA (SBC2_29110).
2. dTDP-glucose => dTDP-4-oxo-6-deoxy-D-glucose. dTDP-glucose <=> dTDP-4-oxo-6-deoxy-D-glucose + H2O (R06513, EC 4.2.1.46). Catalysed by dTDP-glucose 4,6-dehydratase: rfbB (SBC2_29120).
3. dTDP-4-oxo-6-deoxy-D-glucose <=> dTDP-4-dehydro-beta-L-rhamnose (R06514, EC 5.1.3.13). Catalysed by dTDP-4-dehydrorhamnose 3,5-epimerase: rmlC (SBC2_29100).
4. dTDP-4-dehydro-beta-L-rhamnose => dTDP-L-rhamnose. dTDP-L-rhamnose + NADP+ <=> dTDP-4-dehydro-beta-L-rhamnose + NADPH + H+ (R02777, EC 1.1.1.133). Catalysed by dTDP-4-dehydrorhamnose reductase: rmlD (SBC2_29090).

[UDP-L-FucNAc biosynthesis, UDP-GlcNAc => UDP-L-FucNAc (module M00923, complete in this genome)]
1. UDP-N-acetyl-alpha-D-glucosamine => UDP-2-acetamido-2,6-dideoxy-beta-L-arabino-hexos-4-ulose. UDP-N-acetyl-alpha-D-glucosamine <=> UDP-2-acetamido-2,6-dideoxy-beta-L-arabino-hexos-4-ulose + H2O (R09697, EC 4.2.1.115). Catalysed by UDP-N-acetylglucosamine 4,6-dehydratase: capD (SBC2_28940).
2. UDP-2-acetamido-2,6-dideoxy-beta-L-arabino-hexos-4-ulose <=> UDP-2-acetamido-2,6-dideoxy-beta-L-lyxo-4-hexulose (R12553, EC 1.1.1.367). Catalysed by UDP-2-acetamido-2,6-beta-L-arabino-hexul-4-ose reductase: wbjC (SBC2_28930).
3. UDP-2-acetamido-2,6-dideoxy-beta-L-lyxo-4-hexulose => UDP-2-acetamido-2,6-dideoxy-beta-L-talose. UDP-2-acetamido-2,6-dideoxy-beta-L-lyxo-4-hexulose + NADPH + H+ <=> UDP-2-acetamido-2,6-dideoxy-beta-L-talose + NADP+ (R12552, EC 1.1.1.367). Catalysed by UDP-2-acetamido-2,6-beta-L-arabino-hexul-4-ose reductase: wbjC.
4. UDP-2-acetamido-2,6-dideoxy-beta-L-talose <=> UDP-N-acetyl-beta-L-fucosamine (R10676, EC 5.1.3.28). Catalysed by UDP-N-acetyl-L-fucosamine synthase: wbpI (SBC2_28920).

[UDP-GalNAcA biosynthesis, UDP-GlcNAc => UDP-GalNAcA (module M01036, complete in this genome)]
1. UDP-N-acetyl-alpha-D-glucosamine => UDP-N-acetyl-2-amino-2-deoxy-D-glucuronate. UDP-N-acetyl-alpha-D-glucosamine + 2 NAD+ + H2O <=> UDP-N-acetyl-2-amino-2-deoxy-D-glucuronate + 2 NADH + 2 H+ (R00421, EC 1.1.1.136). Catalysed by UDP-N-acetyl-D-glucosamine/UDP-N-acetyl-D-galactosamine dehydrogenase: wbpA_1 (SBC2_12290), wbpA_2 (SBC2_28590).
2. UDP-N-acetyl-2-amino-2-deoxy-D-glucuronate <=> UDP-N-acetyl-D-galactosaminuronic acid (R08706, EC 5.1.3.45). Catalysed by UDP-N-acetylglucosamine/UDP-N-acetyl-alpha-D-glucosaminouronate 4-epimerase: wbgU (SBC2_28700).
3. From the substrate of step 1: UDP-N-acetyl-alpha-D-glucosamine <=> UDP-N-acetyl-D-galactosamine (R00418, EC 5.1.3.7). Catalysed by UDP-N-acetylglucosamine/UDP-N-acetyl-alpha-D-glucosaminouronate 4-epimerase: wbgU.
4. UDP-N-acetyl-D-galactosamine => UDP-N-acetyl-D-galactosaminuronic acid. UDP-N-acetyl-D-galactosamine + 2 NAD+ + H2O <=> UDP-N-acetyl-D-galactosaminuronic acid + 2 NADH + 2 H+ (R06894, EC 1.1.1.-). Catalysed by UDP-N-acetyl-D-glucosamine/UDP-N-acetyl-D-galactosamine dehydrogenase: wbpA_1, wbpA_2.

[GDP-D-Rha4N biosynthesis, Fru-6P => GDP-D-Rha4N (module M01006, complete in this genome)]
1. D-Fructose 6-phosphate => D-Mannose 6-phosphate. D-Mannose 6-phosphate <=> D-Fructose 6-phosphate (R00772, EC 5.3.1.8). Catalysed by mannose-1-phosphate guanylyltransferase / mannose-6-phosphate isomerase: algA_1 (SBC2_21380), algA_2 (SBC2_28180), algA_3 (SBC2_28480), algA_4 (SBC2_28780).
2. D-Mannose 6-phosphate <=> D-Mannose 1-phosphate (R01818, EC 5.4.2.8). Catalysed by phosphomannomutase / phosphoglucomutase: algC (SBC2_27900).
3. D-Mannose 1-phosphate <=> GDP-mannose. GTP + D-Mannose 1-phosphate <=> Diphosphate + GDP-mannose (R00885, EC 2.7.7.13). Catalysed by mannose-1-phosphate guanylyltransferase / mannose-6-phosphate isomerase: algA_1, algA_2, algA_3, algA_4.
4. GDP-mannose => GDP-4-dehydro-6-deoxy-D-mannose. GDP-mannose <=> GDP-4-dehydro-6-deoxy-D-mannose + H2O (R00888, EC 4.2.1.47). Catalysed by GDPmannose 4,6-dehydratase: gmd_1 (SBC2_28140), gmd_2 (SBC2_29070).
5. GDP-4-dehydro-6-deoxy-D-mannose => GDP-4-amino-4,6-dideoxy-alpha-D-mannose. GDP-4-amino-4,6-dideoxy-alpha-D-mannose + 2-Oxoglutarate <=> GDP-4-dehydro-6-deoxy-D-mannose + L-Glutamate (R10460, EC 2.6.1.102). Catalysed by perosamine synthetase: per (SBC2_28980).

[GDP-6-deoxy-Tal biosynthesis, GDP-Man => GDP-6-deoxy-Tal (module M01019, complete in this genome)]
1. GDP-mannose => GDP-4-dehydro-6-deoxy-D-mannose. Reaction R00888 (gmd_1, gmd_2), as in step 4 of module M01006.
2. GDP-4-dehydro-6-deoxy-D-mannose => GDP-6-deoxy-D-talose. GDP-6-deoxy-D-talose + NAD+ <=> GDP-4-dehydro-6-deoxy-D-mannose + NADH + H+ (R03396, EC 1.1.1.135). Catalysed by GDP-6-deoxy-D-talose 4-dehydrogenase: tld (SBC2_28360). Alternatively: GDP-6-deoxy-D-talose + NADP+ <=> GDP-4-dehydro-6-deoxy-D-mannose + NADPH + H+ (R03398, EC 1.1.1.135). Catalysed by GDP-6-deoxy-D-talose 4-dehydrogenase: tld.

[CDP-Abe biosynthesis, Glc-1P => CDP-Abe (module M01030, partly present)]
1. D-Glucose 1-phosphate <=> CDP-glucose. CTP + D-Glucose 1-phosphate <=> Diphosphate + CDP-glucose (R00956, EC 2.7.7.33). Catalysed by glucose-1-phosphate cytidylyltransferase: rfbF (SBC2_28840).
2. CDP-glucose => CDP-4-dehydro-6-deoxy-D-glucose. CDP-glucose <=> CDP-4-dehydro-6-deoxy-D-glucose + H2O (R02426, EC 4.2.1.45). Catalysed by CDP-glucose 4,6-dehydratase: rfbG (SBC2_28810).
3. CDP-4-dehydro-6-deoxy-D-glucose => CDP-4-dehydro-3,6-dideoxy-D-glucose. CDP-4-dehydro-3,6-dideoxy-D-glucose + NAD+ + H2O <=> CDP-4-dehydro-6-deoxy-D-glucose + NADH + H+ (R03391, EC 1.17.1.1). Catalysed by CDP-4-dehydro-6-deoxyglucose reductase, E3: ascD_1 (SBC2_07740), ascD_2 (SBC2_81640). Alternatively: CDP-4-dehydro-3,6-dideoxy-D-glucose + NADP+ + H2O <=> CDP-4-dehydro-6-deoxy-D-glucose + NADPH + H+ (R03392, EC 1.17.1.1). Catalysed by CDP-4-dehydro-6-deoxyglucose reductase, E3: ascD_1, ascD_2.
4. CDP-4-dehydro-3,6-dideoxy-D-glucose => CDP-abequose. Reaction R08711. No gene is listed for this step.

[Und-P-alpha-L-Ara4N biosynthesis, UDP-Glc => UDP-L-Ara4FN => Und-P-alpha-L-Ara4N (module M00761, partly present)]
1. UDP-glucose => UDP-glucuronate. UDP-glucose + H2O + 2 NAD+ <=> UDP-glucuronate + 2 NADH + 2 H+ (R00286, EC 1.1.1.22). Catalysed by UDPglucose 6-dehydrogenase: tuaD (SBC2_26790), rkpK (SBC2_28460).
2. UDP-glucuronate => UDP-L-Ara4O. Reaction R07658. No gene is listed for this step.
3. UDP-L-Ara4O => UDP-L-Ara4N. Reaction R07659. No gene is listed for this step.
4. UDP-L-Ara4N => UDP-L-Ara4FN. Reaction R07660. No gene is listed for this step.
5. UDP-L-Ara4FN => Undecaprenyl phosphate alpha-L-Ara4FN. UDP-L-Ara4FN + di-trans,poly-cis-Undecaprenyl phosphate <=> Undecaprenyl phosphate alpha-L-Ara4FN + UDP (R07661, EC 2.4.2.53). Catalysed by undecaprenyl-phosphate 4-deoxy-4-formamido-L-arabinose transferase: arnC (SBC2_16460).
6. Undecaprenyl phosphate alpha-L-Ara4FN => Undecaprenyl phosphate alpha-L-Ara4N. Undecaprenyl phosphate alpha-L-Ara4FN + H2O <=> Undecaprenyl phosphate alpha-L-Ara4N + Formate (R07662, EC 3.5.1.-). Catalysed by undecaprenyl phosphate-alpha-L-ara4FN deformylase: arnD (SBC2_16430).

[GDP-DDmanHep biosynthesis, sedoheptulose-7P => GDP-DDmanHep (module M01028, partly present)]
1. Sedoheptulose 7-phosphate <=> D-glycero-alpha-D-manno-Heptose 7-phosphate (R09769, EC 5.3.1.28). Catalysed by D-sedoheptulose 7-phosphate isomerase: gmhA_1, gmhA_2.
2. D-glycero-alpha-D-manno-Heptose 7-phosphate => D-glycero-alpha-D-manno-Heptose 1,7-bisphosphate. Reaction R09770. No gene is listed for this step.
3. D-glycero-alpha-D-manno-Heptose 1,7-bisphosphate => D-glycero-alpha-D-manno-Heptose 1-phosphate. D-glycero-alpha-D-manno-Heptose 1,7-bisphosphate + H2O <=> D-glycero-alpha-D-manno-Heptose 1-phosphate + Orthophosphate (R09771, EC 3.1.3.83). Catalysed by D-glycero-D-manno-heptose 1,7-bisphosphate phosphatase: SBC2_05550.
4. D-glycero-alpha-D-manno-Heptose 1-phosphate => GDP-D-glycero-alpha-D-manno-heptose. Reaction R09772. No gene is listed for this step.

[Further reactions]
GDP-4-dehydro-6-deoxy-D-mannose => GDP-L-fucose. GDP-L-fucose + NADP+ <=> GDP-4-dehydro-6-deoxy-D-mannose + NADPH + H+ (R05692, EC 1.1.1.271). Catalysed by GDP-L-fucose synthase: fcl (SBC2_28130).
UDP-N-acetyl-alpha-D-glucosamine <=> UDP-N-acetyl-D-mannosamine (R00420, EC 5.1.3.14). Catalysed by UDP-N-acetylglucosamine 2-epimerase (non-hydrolysing): wecB (SBC2_00220).
D-Glucose 1-phosphate <=> UDP-glucose. UTP + D-Glucose 1-phosphate <=> Diphosphate + UDP-glucose (R00289, EC 2.7.7.9). Catalysed by UTP--glucose-1-phosphate uridylyltransferase: gtaB_1 (SBC2_24920), gtaB_2 (SBC2_28230), gtaB_3 (SBC2_28260).
N-Acetyl-alpha-D-glucosamine 1-phosphate => UDP-N-acetyl-alpha-D-glucosamine. UTP + N-Acetyl-alpha-D-glucosamine 1-phosphate <=> Diphosphate + UDP-N-acetyl-alpha-D-glucosamine (R00416, EC 2.7.7.23). Catalysed by bifunctional UDP-N-acetylglucosamine pyrophosphorylase / glucosamine-1-phosphate N-acetyltransferase: glmU_2 (SBC2_34200).

[Modules complete in this genome]
CMP-KDO biosynthesis, ribulose-5P => CMP-KDO (M00063)
ADP-LDmanHep biosynthesis, sedoheptulose-7P => ADP-LDmanHep (M00064)
dTDP-L-Rha biosynthesis, Glc-1P => dTDP-L-Rha (M00793)
UDP-L-FucNAc biosynthesis, UDP-GlcNAc => UDP-L-FucNAc (M00923)
GDP-L-Fuc biosynthesis, GDP-Man => GDP-L-Fuc (M01016)
UDP-GalNAcA biosynthesis, UDP-GlcNAc => UDP-GalNAcA (M01036)
GDP-D-Rha4N biosynthesis, Fru-6P => GDP-D-Rha4N (M01006)
GDP-6-deoxy-Tal biosynthesis, GDP-Man => GDP-6-deoxy-Tal (M01019)
